L-rhamnose metabolism in Paracoccus halophilus

Class: Carbohydrate metabolism. Proteins placed by automatic annotation (unreviewed entries).

Member: L-rhamnose mutarotase (EC 5.1.3.32). Genes: rhaM (IT41_16520, A0A099EWE0)
  alpha-L-rhamnose = beta-L-rhamnose [RHEA:25584]
